One subsystem of EMBL GEMs Cupriavidus basilensis 4G11, a genome-scale metabolic model of Cupriavidus basilensis 4G11: 21 reactions and 34 genes.
The model file names no subsystems; reactions are grouped by the subsystem or pathway that their identifiers have in BiGG, VMH, KEGG or MetaCyc, so a group may be only a fragment of its pathway.

1. 3-deoxy-D-arabino-heptulosonate 7-phosphate synthetase, EC 2.5.1.54
   D-Erythrose 4-phosphate + H2O + Phosphoenolpyruvate → 2-Dehydro-3-deoxy-D-arabino-heptonate 7-phosphate + Phosphate  (cytosol)
   Genes: WP_043344840.1

2. 3-dehydroquinate synthase, EC 4.2.3.4
   2-Dehydro-3-deoxy-D-arabino-heptonate 7-phosphate → 3-Dehydroquinate + Phosphate  (cytosol)
   Genes: WP_043350279.1 or WP_043356818.1

3. 3-dehydroquinate dehydratase, irreversible, EC 4.2.1.10
   3-Dehydroquinate → 3-Dehydroshikimate + H2O  (cytosol)
   Genes: WP_043352322.1 or WP_043356023.1

4. Shikimate dehydrogenase, EC 1.1.1.282
   3-Dehydroshikimate + H+ + NADPH ⇌ NADP+ + Shikimate  (cytosol)
   Genes: WP_043346038.1 or WP_043356022.1 or WP_052494688.1

5. Shikimate kinase, EC 2.7.1.71
   ATP + Shikimate → ADP + H+ + Shikimate 5-phosphate  (cytosol)
   Genes: WP_043345290.1 or WP_043350282.1 or WP_043356818.1

6. 3-phosphoshikimate 1-carboxyvinyltransferase, EC 2.5.1.19
   Phosphoenolpyruvate + Shikimate 5-phosphate ⇌ 5-O-(1-Carboxyvinyl)-3-phosphoshikimate + Phosphate  (cytosol)
   Genes: WP_043351366.1

7. Chorismate synthase, EC 4.2.3.5
   5-O-(1-Carboxyvinyl)-3-phosphoshikimate → Chorismate + Phosphate  (cytosol)
   Genes: WP_043345004.1

8. Anthranilate synthase, EC 4.1.3.27
   Chorismate + L-Glutamine → Anthranilate + L-Glutamate + H+ + Pyruvate  (cytosol)
   Genes: WP_043349930.1 and WP_043349933.1

9. Anthranilate phosphoribosyltransferase, EC 2.4.2.18
   Anthranilate + 5-Phospho-alpha-D-ribose 1-diphosphate → Diphosphate + N-(5-Phospho-D-ribosyl)anthranilate  (cytosol)
   Genes: WP_043343384.1 or WP_043352341.1

10. Phosphoribosylanthranilate isomerase (irreversible), EC 5.3.1.24
   N-(5-Phospho-D-ribosyl)anthranilate → 1-(2-Carboxyphenylamino)-1-deoxy-D-ribulose 5-phosphate  (cytosol)
   Genes: WP_043347993.1

11. Indole-3-glycerol-phosphate synthase, EC 4.1.1.48
   1-(2-Carboxyphenylamino)-1-deoxy-D-ribulose 5-phosphate + H+ → C'-(3-Indolyl)-glycerol 3-phosphate + CO2 + H2O  (cytosol)
   Genes: trpC [WP_043349935_1]

12. Tryptophan synthase (indoleglycerol phosphate), EC 4.2.1.20
   C'-(3-Indolyl)-glycerol 3-phosphate + L-Serine → Glyceraldehyde 3-phosphate + H2O + L-Tryptophan  (cytosol)
   Genes: WP_043347986.1 and WP_043347992.1

13. Tryptophan synthase (indoleglycerol phosphate), EC 4.2.1.20
   C'-(3-Indolyl)-glycerol 3-phosphate → Glyceraldehyde 3-phosphate + Indole  (cytosol)
   Genes: WP_043347986.1

14. Tryptophan synthase (indole), EC 4.2.1.20
   Indole + L-Serine → H2O + L-Tryptophan  (cytosol)
   Genes: WP_043347992.1

15. Phenylalanine transaminase, EC 2.6.1.9
   2-Oxoglutarate + L-Phenylalanine ⇌ L-Glutamate + Phenylpyruvate  (cytosol)
   Genes: WP_043343225.1 or WP_043343234.1 or WP_043343522.1 or WP_043344808.1 or F7R26_RS06265 [WP_043344875_1] or WP_043348101.1 or WP_043351363.1 or WP_043352803.1 or WP_043356209.1 or WP_043356309.1 or WP_043356872.1 or WP_052495210.1

16. Tyrosine transaminase, EC 2.6.1.1, 2.6.1.5, 2.6.1.57
   2-Oxoglutarate + L-Tyrosine ⇌ 3-(4-Hydroxyphenyl)pyruvate + L-Glutamate  (cytosol)
   Genes: WP_043343225.1 or WP_043343234.1 or WP_043343522.1 or WP_043344808.1 or F7R26_RS06265 [WP_043344875_1] or WP_043351363.1 or WP_043352803.1 or WP_043356309.1 or WP_043356872.1 or WP_052495210.1

17. Indolepyruvate ferredoxin oxidoreductase (phenylpyvurate)
   CoA + Phenylpyruvate + Ferredoxin (oxidized form 4:2) ⇌ CO2 + H+ + Phenylacetyl-CoA + Ferredoxin (reduced form 4:2)  (cytosol)

18. Chorismate mutase, EC 5.4.99.5
   Chorismate → Prephenate  (cytosol)
   Genes: pheA [WP_043344480_1]

19. Prephenate dehydrogenase, EC 1.3.1.12
   NAD+ + Prephenate → 3-(4-Hydroxyphenyl)pyruvate + CO2 + NADH  (cytosol)
   Genes: WP_043351365.1

20. Prephenate dehydratase, EC 4.2.1.91
   H+ + Prephenate → CO2 + H2O + Phenylpyruvate  (cytosol)
   Genes: pheA [WP_043344480_1]

21. Quinate dehydrogenase, EC 1.1.1.282
   NAD+ + Quinate ⇌ 3-Dehydroquinate + 2 H+ + NADH  (cytosol)
   Genes: WP_043356022.1

Genes: WP_043343384.1, WP_043352341.1, WP_043349930.1, WP_043349933.1, pheA, WP_043345004.1, WP_043344840.1, WP_043350279.1, WP_043356818.1, WP_043352322.1, WP_043356023.1, trpC, WP_043343225.1, WP_043343234.1, WP_043343522.1, WP_043344808.1, F7R26_RS06265, WP_043348101.1, WP_043351363.1, WP_043352803.1, WP_043356209.1, WP_043356309.1, WP_043356872.1, WP_052495210.1, WP_043351365.1, WP_043347993.1, WP_043351366.1, WP_043356022.1, WP_043346038.1, WP_052494688.1, WP_043345290.1, WP_043350282.1, WP_043347986.1, WP_043347992.1

Subsystem: Tyrosine, Tryptophan, and Phenylalanine Metabolism